Organism: Rynchops niger. Proteins placed by automatic annotation (unreviewed entries).

Sub-pathway: protein N(6)-(lipoyl)lysine from lipoate
Step 2 of 2: lipoyl amidotransferase (EC 2.3.1.200). Genes: Lipt1 (RYNNIG_R14018, A0A7L1JNA5)
  N(6)-[(R)-lipoyl]-L-lysyl-[glycine-cleavage complex H protein] + L-lysyl-[lipoyl-carrier protein] = L-lysyl-[glycine-cleavage complex H protein] + N(6)-[(R)-lipoyl]-L-lysyl-[lipoyl-carrier protein] [RHEA:16413]
  (R)-lipoyl-5'-AMP + L-lysyl-[lipoyl-carrier protein] = N(6)-[(R)-lipoyl]-L-lysyl-[lipoyl-carrier protein] + AMP + 2 H(+) [RHEA:20473]

Pathway: protein lipoylation via exogenous pathway (protein modification) in Rynchops niger.
